# Alanine, aspartate and glutamate metabolism - Methylomusa anaerophila
KEGG pathway mana00250
Organism: Methylomusa anaerophila (Prokaryotes > Bacteria > other Bacillota > Methylomusa)
Projected from a reference pathway through KEGG orthologs, so not all of it need apply to this organism.
Class: Metabolism > Amino acid metabolism

Reactions
* 4-Aminobutanoate <=> Succinate semialdehyde. 4-Aminobutanoate + 2-Oxoglutarate <=> Succinate semialdehyde + L-Glutamate (R01648, EC 2.6.1.19). Catalysed by 4-aminobutyrate aminotransferase: argD_3 (MAMMFC1_03391); 4-aminobutyrate aminotransferase / (S)-3-amino-2-methylpropionate transaminase / 5-aminovalerate transaminase: davT (MAMMFC1_01936).
* L-Glutamate => L-Glutamine. ATP + L-Glutamate + Ammonia <=> ADP + Orthophosphate + L-Glutamine (R00253, EC 6.3.1.2). Catalysed by glutamine synthetase: glnA_1 (MAMMFC1_01824), glnA_2 (MAMMFC1_03518), glnA_3 (MAMMFC1_03519).
* L-Glutamine => Ammonia + L-Glutamate. L-Glutamine + H2O <=> L-Glutamate + Ammonia (R00256, EC 6.3.5.5). Catalysed by carbamoyl-phosphate synthase large subunit: carB (MAMMFC1_04098); carbamoyl-phosphate synthase small subunit: carA (MAMMFC1_04099).
* L-Glutamine => Carbamoyl phosphate. 2 ATP + L-Glutamine + HCO3- + H2O <=> 2 ADP + Orthophosphate + L-Glutamate + Carbamoyl phosphate (R00575, EC 6.3.5.5). Catalysed by carbamoyl-phosphate synthase large subunit: carB; carbamoyl-phosphate synthase small subunit: carA.
* 2-Oxoglutaramate => 2-Oxoglutarate. 2-Oxoglutaramate + H2O <=> 2-Oxoglutarate + Ammonia (R00269, EC 3.5.1.3). Catalysed by omega-amidase: MAMMFC1_02177.
* L-Glutamine => D-Glucosamine 6-phosphate. L-Glutamine + D-Fructose 6-phosphate <=> L-Glutamate + D-Glucosamine 6-phosphate (R00768, EC 2.6.1.16). Catalysed by glutamine---fructose-6-phosphate transaminase (isomerizing): glmS (MAMMFC1_02112).
* L-Glutamine => 5-Phosphoribosylamine. 5-Phosphoribosylamine + Diphosphate + L-Glutamate <=> L-Glutamine + 5-Phospho-alpha-D-ribose 1-diphosphate + H2O (R01072, EC 2.4.2.14). Catalysed by amidophosphoribosyltransferase: purF (MAMMFC1_03029).
* (S)-1-Pyrroline-5-carboxylate <=> L-Glutamate. (S)-1-Pyrroline-5-carboxylate + NAD+ + 2 H2O <=> L-Glutamate + NADH + H+ (R00707, EC 1.2.1.88). Catalysed by 1-pyrroline-5-carboxylate dehydrogenase: rocA1 (MAMMFC1_03711).
* (S)-1-Pyrroline-5-carboxylate <=> L-Glutamate. (S)-1-Pyrroline-5-carboxylate + NADP+ + 2 H2O <=> L-Glutamate + NADPH + H+ (R00708, EC 1.2.1.88). Catalysed by 1-pyrroline-5-carboxylate dehydrogenase: rocA1.
* Pyruvate => L-Alanine. L-Alanine + NAD+ + H2O <=> Pyruvate + Ammonia + NADH + H+ (R00396, EC 1.4.1.1). Catalysed by alanine dehydrogenase: ald (MAMMFC1_01447).
* 2-Oxosuccinamate => Oxaloacetate. 2-Oxosuccinamate + H2O <=> Oxaloacetate + Ammonia (R00348, EC 3.5.1.3). Catalysed by omega-amidase: MAMMFC1_02177.
* L-Aspartate <=> Oxaloacetate. L-Aspartate + 2-Oxoglutarate <=> Oxaloacetate + L-Glutamate (R00355, EC 2.6.1.1). Catalysed by aspartate aminotransferase: MAMMFC1_00528, MAMMFC1_00915.
* L-Aspartate => Oxaloacetate. L-Aspartate + H2O + Oxygen <=> Oxaloacetate + Ammonia + Hydrogen peroxide (R00357, EC 1.4.3.16). Catalysed by L-aspartate oxidase: nadB_2 (MAMMFC1_04046).
* L-Aspartate => L-Alanine. L-Aspartate <=> L-Alanine + CO2 (R00397, EC 4.1.1.12). Catalysed by aspartate 4-decarboxylase: asD (MAMMFC1_00109).
* L-Asparagine => L-Aspartate. L-Asparagine + H2O <=> L-Aspartate + Ammonia (R00485, EC 3.5.1.1). Catalysed by L-asparaginase / beta-aspartyl-peptidase: iaaA (MAMMFC1_01593).
* L-Aspartate => Fumarate. L-Aspartate <=> Fumarate + Ammonia (R00490, EC 4.3.1.1). Catalysed by aspartate ammonia-lyase: fumC (MAMMFC1_01240).
* L-Aspartate <=> L-Asparagine. ATP + L-Aspartate + L-Glutamine + H2O <=> AMP + Diphosphate + L-Asparagine + L-Glutamate (R00578, EC 6.3.5.4). Catalysed by asparagine synthase (glutamine-hydrolysing): asnO_1 (MAMMFC1_02782), asnO_2 (MAMMFC1_04224).
* L-Aspartate => N6-(1,2-Dicarboxyethyl)-AMP. GTP + IMP + L-Aspartate <=> GDP + Orthophosphate + N6-(1,2-Dicarboxyethyl)-AMP (R01135, EC 6.3.4.4). Catalysed by adenylosuccinate synthase: purA (MAMMFC1_01279).
* N6-(1,2-Dicarboxyethyl)-AMP => Fumarate. N6-(1,2-Dicarboxyethyl)-AMP <=> Fumarate + AMP (R01083, EC 4.3.2.2). Catalysed by adenylosuccinate lyase: purB (MAMMFC1_01278).
* L-Aspartate => N-Carbamoyl-L-aspartate. Carbamoyl phosphate + L-Aspartate <=> Orthophosphate + N-Carbamoyl-L-aspartate (R01397, EC 2.1.3.2). Catalysed by aspartate carbamoyltransferase catalytic subunit: pyrB (MAMMFC1_04101).
* L-Aspartate => N-(L-Arginino)succinate. ATP + L-Citrulline + L-Aspartate <=> AMP + Diphosphate + N-(L-Arginino)succinate (R01954, EC 6.3.4.5). Catalysed by argininosuccinate synthase: argG (MAMMFC1_02105).
* N-(L-Arginino)succinate => Fumarate. N-(L-Arginino)succinate <=> Fumarate + L-Arginine (R01086, EC 4.3.2.1). Catalysed by argininosuccinate lyase: argH1 (MAMMFC1_02106).
